# Vesicle trafficking > exocytic trafficking > secretory vesicle trafficking > ECHIDNA-YIP trafficking complex

Organism: Dioscorea dumetorum
Source: MapMan bin assignment (PLAZA 5.0)

Vesicle trafficking > exocytic trafficking > secretory vesicle trafficking > ECHIDNA-YIP trafficking complex > component ECHIDNA (1):
DDU526G0027

Vesicle trafficking > exocytic trafficking > secretory vesicle trafficking > ECHIDNA-YIP trafficking complex > component YIP4 (4):
DDU257G0002, DDU445G0061, DDU879G0456, DDU889G0007

Vesicle trafficking > exocytic trafficking > secretory vesicle trafficking > ECHIDNA-YIP trafficking complex > component YIP5 (2):
DDU124G0017, DDU521G0325

Identifier: 22.5.3.2
Parent bin: Vesicle trafficking > exocytic trafficking > secretory vesicle trafficking
Child terms with annotated genes: Vesicle trafficking > exocytic trafficking > secretory vesicle trafficking > ECHIDNA-YIP trafficking complex > component ECHIDNA (1); Vesicle trafficking > exocytic trafficking > secretory vesicle trafficking > ECHIDNA-YIP trafficking complex > component YIP4 (4); Vesicle trafficking > exocytic trafficking > secretory vesicle trafficking > ECHIDNA-YIP trafficking complex > component YIP5 (2)
